# snap_masked-scaffold07697-abinit-gene-0.4 targets (part 2 of 16)

Organism: Castanea mollissima
Source: PlantRegMap

Genes with the motif in their promoter, continued:
g70383, g50454, g56697, maker-scaffold02509-snap-gene-0.22, maker-scaffold01357-augustus-gene-0.45, g55785, augustus_masked-scaffold11653-abinit-gene-0.1, maker-scaffold09912-augustus-gene-0.6, g3744, g40500, maker-scaffold19274-augustus-gene-0.3, maker-scaffold08258-snap-gene-0.19, g12829, g58198, g47849, g38640, g63902, maker-scaffold15409-snap-gene-0.2, augustus_masked-scaffold05491-abinit-gene-0.5, g53228, g17494, g69310, maker-scaffold03282-snap-gene-0.29, g48853, maker-scaffold05708-snap-gene-0.14,
maker-scaffold01684-snap-gene-0.33, g57823, g31161, g27464, maker-scaffold00582-augustus-gene-0.64, augustus_masked-scaffold05621-abinit-gene-0.1, maker-scaffold12459-augustus-gene-0.5, augustus_masked-scaffold16734-abinit-gene-0.2, g65638, g44302, maker-scaffold05658-snap-gene-0.13, g77250, g58469, g57873, g15101, augustus_masked-scaffold28677-abinit-gene-0.0, g15501, maker-scaffold01537-augustus-gene-0.26, g37106, g69908, g37282, g58473, g50806, maker-scaffold06149-snap-gene-0.29, g36164,
maker-scaffold02936-snap-gene-0.19, maker-scaffold00050-snap-gene-1.60, augustus_masked-scaffold10381-abinit-gene-0.2, g33639, g25013, g37545, g59532, g45135, g39650, g66445, augustus_masked-scaffold01130-abinit-gene-0.2, maker-scaffold06339-augustus-gene-0.9, g57630, maker-scaffold01597-augustus-gene-0.44, augustus_masked-scaffold00339-abinit-gene-0.3, g5168, maker-scaffold11374-augustus-gene-0.4, maker-scaffold04207-snap-gene-0.23, maker-scaffold01684-augustus-gene-0.31, g6307, g18779, g38621, g38804, maker-scaffold01271-augustus-gene-0.43, g35903,
maker-scaffold01098-augustus-gene-0.35, g32810, g14321, g20515, g20177, g73285, snap_masked-scaffold05198-abinit-gene-0.9, g7118, maker-scaffold03267-augustus-gene-0.17, g55510, g47966, g58791, g73732, g28023, maker-scaffold00079-augustus-gene-1.39, g6793, g2093, g46946, g33281, g956, g78128, g20636, maker-scaffold05613-snap-gene-0.8, g18985, maker-scaffold07996-augustus-gene-0.5,
g22111, g46087, snap_masked-scaffold11831-abinit-gene-0.6, g47616, g8537, g34227, maker-scaffold10639-snap-gene-0.13, g7673, maker-scaffold02239-augustus-gene-0.27, g57344, g17844, g15976, g46044, g31109, g37142, g39983, g14881, g28388, g11933, maker-scaffold00344-augustus-gene-0.29, augustus_masked-scaffold03146-abinit-gene-0.2, g57206, maker-scaffold15481-snap-gene-0.9, g24131, augustus_masked-scaffold30607-abinit-gene-0.0,
snap_masked-scaffold10372-abinit-gene-0.4, augustus_masked-scaffold01415-abinit-gene-0.6, g55471, g51451, g11493, maker-scaffold05435-augustus-gene-0.17, g74241, g49338, maker-scaffold00296-snap-gene-0.28, augustus_masked-scaffold22025-abinit-gene-0.0, g17903, g68305, maker-scaffold01656-augustus-gene-0.27, maker-scaffold24142-augustus-gene-0.2, augustus_masked-scaffold00777-abinit-gene-0.3, g42722, g34189, g49839, g43014, snap_masked-scaffold02969-abinit-gene-0.10, maker-scaffold01317-augustus-gene-0.28, g18027, g58540, g16523, maker-scaffold14085-augustus-gene-0.6,
g16842, maker-scaffold02013-augustus-gene-0.12, g2358, g48339, g20328, maker-scaffold01455-snap-gene-0.42, g44331, maker-scaffold05189-augustus-gene-0.18, g45040, g28865, g39698, g29568, g28408, g42602, maker-scaffold02366-augustus-gene-0.19, g69148, g46635, g61079, maker-scaffold03360-augustus-gene-0.13, maker-scaffold03710-augustus-gene-0.20, augustus_masked-scaffold04789-abinit-gene-0.0, augustus_masked-scaffold02233-abinit-gene-0.5, g69914, g32033, augustus_masked-scaffold03527-abinit-gene-0.8,
augustus_masked-scaffold01960-abinit-gene-0.3, g42333, g44973, maker-scaffold06594-snap-gene-0.24, g38909, g1475, g12881, g14508, g43767, maker-scaffold03509-augustus-gene-0.23, g22052, g7376, g45267, g7692, maker-scaffold11711-snap-gene-0.9, g32704, g63056, g18043, g51040, g5048, snap_masked-scaffold04528-abinit-gene-0.8, g18906, g77052, g25864, augustus_masked-scaffold01584-abinit-gene-0.2,
g60273, maker-scaffold00774-augustus-gene-0.47, g67102, maker-scaffold02161-snap-gene-0.24, g56714, g55636, g38561, g51519, g27349, g65706, g53575, maker-scaffold04977-snap-gene-0.17, g1173, g71540, g69547, g3188, g21946, snap_masked-scaffold08165-abinit-gene-0.6, g1833, g57554, augustus_masked-scaffold00604-abinit-gene-0.7, maker-scaffold02598-snap-gene-0.20, g44862, g51435, maker-scaffold09515-snap-gene-0.12,
g7550, g14282, g40174, g27097, maker-scaffold03773-snap-gene-0.20, g18766, g49876, g16123, g12538, augustus_masked-scaffold15544-abinit-gene-0.1, g14266, g69109, augustus_masked-scaffold00215-abinit-gene-1.6, g26952, maker-scaffold00219-augustus-gene-1.12, maker-scaffold00350-snap-gene-0.33, g5829, maker-scaffold02319-augustus-gene-0.31, g61262, maker-scaffold09525-snap-gene-0.9, maker-scaffold01259-augustus-gene-0.31, maker-scaffold00257-snap-gene-0.45, maker-scaffold01217-snap-gene-0.28, g34785, g58308,
maker-scaffold06628-augustus-gene-0.16, maker-scaffold02922-snap-gene-0.16, g34094, g7868, g22849, maker-scaffold01216-snap-gene-0.35, g53252, maker-scaffold01635-augustus-gene-0.33, maker-scaffold15011-augustus-gene-0.6, g76244, maker-scaffold08824-augustus-gene-0.8, maker-scaffold06797-snap-gene-0.17, maker-scaffold01758-snap-gene-0.33, g66183, snap_masked-scaffold03192-abinit-gene-0.18, g58101, g37881, g37736, g39523, augustus_masked-scaffold07470-abinit-gene-0.2, g12253, g38957, g71766, maker-scaffold15458-augustus-gene-0.4, maker-scaffold20276-augustus-gene-0.5,
maker-scaffold14926-augustus-gene-0.5, maker-scaffold04189-snap-gene-0.19, g15519, g54722, g69714, g31765, g24578, g60907, g25447, augustus_masked-scaffold03396-abinit-gene-0.3, g43195, g2051, g29352, maker-scaffold07251-augustus-gene-0.9, g66670, snap_masked-scaffold03271-abinit-gene-0.12, g38093, g62916, maker-scaffold09256-augustus-gene-0.11, g18039, maker-scaffold19482-snap-gene-0.7, augustus_masked-scaffold12641-abinit-gene-0.4, g72645, g23813, snap_masked-scaffold04430-abinit-gene-0.8,
g29189, g37457, g10393, g72282, g75531, g73794, g10993, g67802, maker-scaffold04563-augustus-gene-0.8, g27390, g21695, g11880, g56613, g21110, g32544, maker-scaffold10831-snap-gene-0.9, g30219, g2211, maker-scaffold10543-augustus-gene-0.9, g9015, maker-scaffold06400-augustus-gene-0.17, maker-scaffold05625-snap-gene-0.24, maker-scaffold03025-augustus-gene-0.15, augustus_masked-scaffold00758-abinit-gene-0.3, g6440,
g50868, maker-scaffold00315-augustus-gene-0.14, g2701, g34290, maker-scaffold05685-snap-gene-0.16, augustus_masked-scaffold00686-abinit-gene-0.13, augustus_masked-scaffold15902-abinit-gene-0.0, g5492, g69129, g27330, g32561, g36093, g14146, g63209, g19071, g2528, g23498, g52705, g29480, maker-scaffold01075-snap-gene-0.49, g26883, maker-scaffold01661-augustus-gene-0.16, g8534, maker-scaffold05410-snap-gene-0.13, g46682,
g20837, g65330, g79963, maker-scaffold02014-snap-gene-0.36, g54642, g51516, g25146, g72953, g32884, g32488, g68937, g24451, augustus_masked-scaffold06552-abinit-gene-0.5, maker-scaffold07161-snap-gene-0.15, g37023, g66920, augustus_masked-scaffold14588-abinit-gene-0.1, g46263, g73819, maker-scaffold12850-augustus-gene-0.8, maker-scaffold01512-snap-gene-0.32, g74578, g48873, g67526, g54752,
maker-scaffold00968-augustus-gene-0.30, g17074, maker-scaffold01666-augustus-gene-0.23, g25729, g33484, g30202, g69247, maker-scaffold10680-snap-gene-0.7, g59961, g1466, g41360, g15161, maker-scaffold06449-snap-gene-0.20, g40686, augustus_masked-scaffold37576-abinit-gene-0.0, augustus_masked-scaffold10057-abinit-gene-0.3, maker-scaffold11713-augustus-gene-0.12, g33500, maker-scaffold00338-snap-gene-1.16, g44893, g54009, g9320, maker-scaffold12058-snap-gene-0.9, maker-scaffold17909-snap-gene-0.5, augustus_masked-scaffold08110-abinit-gene-0.1,
g14626, maker-scaffold02487-augustus-gene-0.17, g46209, g46195, g55114, g40740, g23154, maker-scaffold00469-snap-gene-0.42, snap_masked-scaffold02136-abinit-gene-0.10, g53553, g46917, g9081, g24849, g50402, g8755, maker-scaffold29845-snap-gene-0.4, maker-scaffold06395-augustus-gene-0.9, maker-scaffold05093-snap-gene-0.25, snap_masked-scaffold10639-abinit-gene-0.4, g11743, g72988, g32337, augustus_masked-scaffold05561-abinit-gene-0.4, g31730, g11533,
g53450, g36046, maker-scaffold01227-snap-gene-0.28, g22813, g76954, snap_masked-scaffold01784-abinit-gene-0.9, g45175, maker-scaffold00641-snap-gene-0.40, g42066, maker-scaffold01657-snap-gene-0.23, g56652, g31160, snap_masked-scaffold00820-abinit-gene-0.17, g63742, maker-scaffold22083-augustus-gene-0.4, g29349, g19326, maker-scaffold11882-augustus-gene-0.8, g6940, maker-scaffold02365-snap-gene-0.17, g2041, g33877, maker-scaffold00935-snap-gene-0.33, g45153, maker-scaffold00713-augustus-gene-0.40,
g28942, maker-scaffold01210-snap-gene-0.42, maker-scaffold15135-augustus-gene-0.5, g76306, g44234, g53767, g21049, g586, g38015, maker-scaffold00455-snap-gene-1.8, g1339, augustus_masked-scaffold00771-abinit-gene-0.3, maker-scaffold00655-snap-gene-0.61, maker-scaffold01264-snap-gene-0.53, maker-scaffold04005-augustus-gene-0.15, augustus_masked-scaffold17143-abinit-gene-0.0, maker-scaffold08431-augustus-gene-0.10, g7934, g15815, g45560, maker-scaffold02648-snap-gene-0.13, maker-scaffold09121-snap-gene-0.15, maker-scaffold02734-snap-gene-0.12, g36143, maker-scaffold05750-snap-gene-0.17,
maker-scaffold05975-snap-gene-0.16, g8734, maker-scaffold03698-augustus-gene-0.14, g55910, maker-scaffold03464-augustus-gene-0.23, g55258, maker-scaffold01441-snap-gene-0.32, g53261, g42427, augustus_masked-scaffold09572-abinit-gene-0.0, augustus_masked-scaffold00065-abinit-gene-1.0, g47967, augustus_masked-scaffold07269-abinit-gene-0.0, g25023, g60925, snap_masked-scaffold01015-abinit-gene-0.31, augustus_masked-scaffold11095-abinit-gene-0.1, g55749, g74680, g16419, maker-scaffold00642-augustus-gene-0.51, maker-scaffold04632-augustus-gene-0.17, augustus_masked-scaffold04961-abinit-gene-0.6, g40099, g40754,
snap_masked-scaffold04816-abinit-gene-0.13, g57308, maker-scaffold05945-augustus-gene-0.10, g49159, g60884, maker-scaffold00227-augustus-gene-1.20, maker-scaffold06558-snap-gene-0.14, g22718, maker-scaffold13563-snap-gene-0.5, g34985, snap_masked-scaffold12347-abinit-gene-0.9, g10896, g55272, maker-scaffold11889-augustus-gene-0.12, g11284, maker-scaffold01628-augustus-gene-0.24, g8198, g9447, g32813, g24477, g2913, maker-scaffold04077-snap-gene-0.6, g8422, g17718, g44453,
maker-scaffold00184-augustus-gene-0.32, g20026, g79309, g3311, maker-scaffold16216-augustus-gene-0.6, maker-scaffold07473-augustus-gene-0.11, g66169, g5474, maker-scaffold01645-snap-gene-0.37, maker-scaffold02511-augustus-gene-0.12, g42873, g71040, snap_masked-scaffold08674-abinit-gene-0.9, g25567, g15155, maker-scaffold24114-snap-gene-0.4, maker-scaffold00479-snap-gene-0.43, maker-scaffold12660-snap-gene-0.5, maker-scaffold00094-snap-gene-0.31, g35797, g29610, g1994, g12210, g20477, g10201,
maker-scaffold27600-augustus-gene-0.4, maker-scaffold01460-snap-gene-0.30, maker-scaffold08692-augustus-gene-0.4, maker-scaffold10539-snap-gene-0.6, maker-scaffold10671-augustus-gene-0.5, augustus_masked-scaffold06327-abinit-gene-0.0, g4355, g47140, g54091, g24687, g62232, g42928, g10979, g15984, maker-scaffold02819-snap-gene-0.30, g17198, maker-scaffold13148-snap-gene-0.5, maker-scaffold00184-snap-gene-0.38, g21822, g32189, g50650, g5373, maker-scaffold17774-augustus-gene-0.2, g8395, g18664,
g53288, g40386, g47447, maker-scaffold01675-snap-gene-0.18, maker-scaffold00310-augustus-gene-0.41, g35824, g54628, g8300, maker-scaffold01828-augustus-gene-0.22, augustus_masked-scaffold00884-abinit-gene-0.4, augustus_masked-scaffold03252-abinit-gene-0.4, maker-scaffold00644-snap-gene-0.57, g25139, g73415, maker-scaffold00641-augustus-gene-0.31, g54497, maker-scaffold04604-snap-gene-0.22, g16544, maker-scaffold09023-augustus-gene-0.9, g2251, g74359, g6300, maker-scaffold35409-snap-gene-0.2, g25486, augustus_masked-scaffold17448-abinit-gene-0.2,
g10607, maker-scaffold27914-snap-gene-0.0, g46256, g37310, g18536, augustus_masked-scaffold25398-abinit-gene-0.0, augustus_masked-scaffold01607-abinit-gene-0.0, g42592, g74450, augustus_masked-scaffold12422-abinit-gene-0.1, g12579, augustus_masked-scaffold00006-abinit-gene-2.3, g40675, g21009, g59262, g45303, g37152, g39817, g8692, g17162, g31394, maker-scaffold18490-snap-gene-0.4, g46698, maker-scaffold09507-augustus-gene-0.6, maker-scaffold05466-snap-gene-0.13,
g57273, g16721, maker-scaffold07710-augustus-gene-0.11, g30312, maker-scaffold02915-augustus-gene-0.26, g10142, maker-scaffold00560-snap-gene-0.42, g23104, maker-scaffold09569-snap-gene-0.16, g24203, maker-scaffold19319-augustus-gene-0.2, maker-scaffold00022-augustus-gene-1.35, augustus_masked-scaffold11336-abinit-gene-0.0, g47097, augustus_masked-scaffold05391-abinit-gene-0.8, snap_masked-scaffold09623-abinit-gene-0.10, maker-scaffold01452-snap-gene-0.35, g64743, augustus_masked-scaffold02273-abinit-gene-0.7, g46723, g32844, g25353, g41345, g7065, g66236,
maker-scaffold00819-augustus-gene-0.46, g56048, g47949, maker-scaffold00590-snap-gene-0.40, g41405, g52954, g29567, g38160, g14869, g65859, maker-scaffold00455-augustus-gene-0.42, maker-scaffold05767-augustus-gene-0.19, maker-scaffold15373-snap-gene-0.5, maker-scaffold18063-snap-gene-0.4, g58899, g36086, maker-scaffold21407-snap-gene-0.2, g8199, g4594, g63336, maker-scaffold01459-snap-gene-0.22, maker-scaffold01187-augustus-gene-0.28, g44875, g26861, augustus_masked-scaffold12722-abinit-gene-0.2,
g38691, g54548, g10633, g18330, g21877, g26173, augustus_masked-scaffold08009-abinit-gene-0.3, maker-scaffold02279-augustus-gene-0.32, g22157, augustus_masked-scaffold00297-abinit-gene-0.3, maker-scaffold07166-augustus-gene-0.9, g13263, g10430, g19234, g48678, maker-scaffold13654-snap-gene-0.8, g23297, g15015, maker-scaffold02742-snap-gene-0.20, g3265, augustus_masked-scaffold01993-abinit-gene-0.2, g55799, g4909, augustus_masked-scaffold11542-abinit-gene-0.2, g67742,
g49708, augustus_masked-scaffold03601-abinit-gene-0.6, augustus_masked-scaffold19899-abinit-gene-0.0, g75362, g44580, g45522, g6682, g63083, g36884, maker-scaffold28069-augustus-gene-0.2, augustus_masked-scaffold00858-abinit-gene-0.12, g50583, g35967, g36926, augustus_masked-scaffold06030-abinit-gene-0.0, g56636, g62340, g11783, g6576, g12385, g25738, g57877, maker-scaffold00525-snap-gene-0.37, g22020, g18017,
g33071, g12174, g33921, g3120, g24924, g34338, maker-scaffold00094-augustus-gene-0.24, g49629, g38532, g36558, g33665, g24459, augustus_masked-scaffold21275-abinit-gene-0.0, g40, g6816, maker-scaffold04453-augustus-gene-0.17, g35983, maker-scaffold01224-augustus-gene-0.27, maker-scaffold00236-snap-gene-0.28, maker-scaffold02751-augustus-gene-0.18, snap_masked-scaffold11332-abinit-gene-0.8, maker-scaffold03246-augustus-gene-0.17, g7188, g45521, g57356,
g9196, g7573, g18386, augustus_masked-scaffold05527-abinit-gene-0.2, g44636, g30223, maker-scaffold01064-snap-gene-0.47, g4085, g47208, g69478, maker-scaffold05977-snap-gene-0.20, g49726, g33034, g45341, g67468, augustus_masked-scaffold02015-abinit-gene-0.4, g22013, g43293, augustus_masked-scaffold05925-abinit-gene-0.2, augustus_masked-scaffold14081-abinit-gene-0.3, g59475, snap_masked-scaffold03840-abinit-gene-0.11, maker-scaffold23660-augustus-gene-0.3, g53329, maker-scaffold00742-snap-gene-0.53,
g19256, g58000, augustus_masked-scaffold12798-abinit-gene-0.0, g44363, maker-scaffold16405-snap-gene-0.9, maker-scaffold01448-augustus-gene-0.20, g15772, augustus_masked-scaffold07856-abinit-gene-0.0, g53990, g16812, g72683, augustus_masked-scaffold06509-abinit-gene-0.4, g31931, augustus_masked-scaffold02362-abinit-gene-0.10, g19240, maker-scaffold03463-augustus-gene-0.17, g21192, g52571, augustus_masked-scaffold04465-abinit-gene-0.0, g2136, g27908, maker-scaffold04313-augustus-gene-0.19, g57718, augustus_masked-scaffold07801-abinit-gene-0.2, g44846,
g55887, maker-scaffold06619-snap-gene-0.10, g48310, g62260, maker-scaffold01989-snap-gene-0.25, g42657, augustus_masked-scaffold08286-abinit-gene-0.1, g61528, g39035, g9521, g58152, g35785, g15291, g52992, g50426, maker-scaffold26321-snap-gene-0.6, maker-scaffold05322-augustus-gene-0.7, g32135, g21162, g4162, g25634, g50158, g9760, maker-scaffold04062-augustus-gene-0.22, g44529,
snap_masked-scaffold00131-abinit-gene-1.30, maker-scaffold03648-augustus-gene-0.15, g32664, g54318, g25992, g34633, g24878, maker-scaffold16749-augustus-gene-0.4, g55689, maker-scaffold09901-snap-gene-0.9, g71602, g53835, g18167, snap_masked-scaffold12579-abinit-gene-0.5, maker-scaffold09275-augustus-gene-0.11, snap_masked-scaffold15789-abinit-gene-0.1, g19032, g41242, g65034, g20468, g60739, g2417, snap_masked-scaffold10596-abinit-gene-0.6, g24757, maker-scaffold30292-snap-gene-0.3,
maker-scaffold04883-snap-gene-0.19, g19971, g67224, g36161, g18930, g8248, g18854, g29579, g57450, g49976, g73716, g24843, maker-scaffold06934-augustus-gene-0.11, g52054, augustus_masked-scaffold00253-abinit-gene-0.7, g27667, g8284, g30436, g63143, maker-scaffold01395-snap-gene-0.46, g50429, maker-scaffold05999-snap-gene-0.15, g35356, g47312, g50072,
g63777, augustus_masked-scaffold00432-abinit-gene-1.2, maker-scaffold03374-snap-gene-0.22, g75181, g21263, maker-scaffold27374-augustus-gene-0.2, g4292, maker-scaffold01995-augustus-gene-0.33, maker-scaffold07605-snap-gene-0.12, maker-scaffold17786-snap-gene-0.7, g53628, g64009, maker-scaffold00302-snap-gene-1.27, augustus_masked-scaffold10559-abinit-gene-0.1, g49229, g28189, g7171, g54504, g57041, g29965, maker-scaffold02768-snap-gene-0.25, maker-scaffold00706-snap-gene-0.39, augustus_masked-scaffold17328-abinit-gene-0.0, g52525, g33225,
maker-scaffold04587-snap-gene-0.12, maker-scaffold07157-augustus-gene-0.6, augustus_masked-scaffold03164-abinit-gene-0.2, g66584, g19617, g23689, maker-scaffold11326-snap-gene-0.7, snap_masked-scaffold23934-abinit-gene-0.4, g42203, g16906, g43769, g69831, g43092, g54228, g24440, g61776, maker-scaffold00236-augustus-gene-0.24, augustus_masked-scaffold21197-abinit-gene-0.0, g32746, g52908, g13983, g72497, g36653, g9731, g28976,
g38933, g12964, maker-scaffold01974-snap-gene-0.21, g12481, maker-scaffold00581-augustus-gene-0.22, augustus_masked-scaffold19573-abinit-gene-0.0, g24679, augustus_masked-scaffold02797-abinit-gene-0.0, g29431, g15048, augustus_masked-scaffold04111-abinit-gene-0.3, maker-scaffold02651-snap-gene-0.26, g15617, snap_masked-scaffold09971-abinit-gene-0.9, augustus_masked-scaffold00018-abinit-gene-1.9, g30579, g61908, maker-scaffold07286-snap-gene-0.7, g10805, g38351, maker-scaffold01627-snap-gene-0.42, g79657, g14033, maker-scaffold00570-augustus-gene-0.25, g64075,
maker-scaffold01495-augustus-gene-0.34, g44318, maker-scaffold00002-snap-gene-2.39, g13499, maker-scaffold00084-snap-gene-1.43, g6360, maker-scaffold01893-snap-gene-0.37, augustus_masked-scaffold02949-abinit-gene-0.4, snap_masked-scaffold06805-abinit-gene-0.3, g29546, g19641, g57986, g73434, augustus_masked-scaffold36440-abinit-gene-0.0, g13092, maker-scaffold02433-augustus-gene-0.7, maker-scaffold22723-augustus-gene-0.3, maker-scaffold02583-snap-gene-0.33, g45230, g31723, maker-scaffold01720-snap-gene-0.38, g33520, g16173, g42839, snap_masked-scaffold06397-abinit-gene-0.4,
g40142, g32476, g60186, maker-scaffold00653-augustus-gene-0.44, maker-scaffold21552-snap-gene-0.3, g21476, g49213, g26302, g13535, maker-scaffold06966-snap-gene-0.7, g16234, g66270, maker-scaffold03791-snap-gene-0.11, maker-scaffold03068-augustus-gene-0.10, g38051, g14547, maker-scaffold00299-snap-gene-0.44, maker-scaffold15613-snap-gene-0.6, maker-scaffold02226-snap-gene-0.32, augustus_masked-scaffold08111-abinit-gene-0.3, augustus_masked-scaffold24605-abinit-gene-0.0, g16477, g10446, maker-scaffold02255-augustus-gene-0.22, augustus_masked-scaffold17491-abinit-gene-0.1,
g18175, maker-scaffold04339-snap-gene-0.19, g49455, augustus_masked-scaffold13557-abinit-gene-0.2, g15534, g29588, g58039, g39497, maker-scaffold07877-augustus-gene-0.11, maker-scaffold00126-augustus-gene-0.40, g20139, maker-scaffold02235-augustus-gene-0.18, g42781, g46269, maker-scaffold09932-augustus-gene-0.4, g59955, snap_masked-scaffold35683-abinit-gene-0.1, maker-scaffold01202-snap-gene-0.30, g49226, g38319, maker-scaffold00053-snap-gene-1.50, g54172, g49092, g40368, g57350,
maker-scaffold13110-snap-gene-0.12, maker-scaffold02529-snap-gene-0.26, maker-scaffold02615-augustus-gene-0.26, g42327, g19823, g34148, g1925, g32078, augustus_masked-scaffold03529-abinit-gene-0.1, g37564, maker-scaffold06628-augustus-gene-0.14, augustus_masked-scaffold24928-abinit-gene-0.0, maker-scaffold01033-snap-gene-0.30, g31721, maker-scaffold00105-snap-gene-0.43, maker-scaffold01575-augustus-gene-0.20, g51163, g47004, maker-scaffold00293-augustus-gene-0.36, maker-scaffold00567-snap-gene-0.51, g7714, g57050, g72291, maker-scaffold03746-augustus-gene-0.13, g14199,
maker-scaffold00396-augustus-gene-0.31, g44032, g49529, g55997, g44226, maker-scaffold00928-augustus-gene-0.33, augustus_masked-scaffold01073-abinit-gene-0.5, maker-scaffold06661-augustus-gene-0.9, g25871, g28560, g13829, g63955, g57212, g31754, g41331, maker-scaffold14943-snap-gene-0.7, maker-scaffold01050-snap-gene-0.29, maker-scaffold10923-snap-gene-0.8, g59548, g15545, g40300, g23387, g22007, g21076, g33223,
g27318, g53596, g26503, g34530, augustus_masked-scaffold04588-abinit-gene-0.5, g42254, augustus_masked-scaffold05622-abinit-gene-0.4, g74538, augustus_masked-scaffold08980-abinit-gene-0.0, g37393, g65017, augustus_masked-scaffold01336-abinit-gene-0.13, maker-scaffold13366-snap-gene-0.9, maker-scaffold05216-augustus-gene-0.13, g65258, g29710, g28281, g56912, g27270, g7192, g18474, g52210, maker-scaffold03313-snap-gene-0.22, g28444, g7504,
g69741, g48882, maker-scaffold00278-augustus-gene-0.31, maker-scaffold00594-snap-gene-0.47, g38962, g34892, augustus_masked-scaffold09481-abinit-gene-0.0, g37094, g56778, g15129, augustus_masked-scaffold17842-abinit-gene-0.1, g58846, maker-scaffold10712-augustus-gene-0.5, g35178, augustus_masked-scaffold02037-abinit-gene-0.3, g52427, maker-scaffold13361-augustus-gene-0.4, g25751, maker-scaffold01291-snap-gene-0.30, g21696, maker-scaffold08813-snap-gene-0.8, g68889, augustus_masked-scaffold00240-abinit-gene-0.2, g25270, maker-scaffold14899-snap-gene-0.12,
g50110, g14779, maker-scaffold16749-snap-gene-0.5, g33861, g41103, maker-scaffold11553-augustus-gene-0.6, g39109, g20774, maker-scaffold00005-augustus-gene-0.27, g28956, maker-scaffold00620-snap-gene-0.46, g17824, g12867, g8484, g29853, maker-scaffold00344-augustus-gene-0.30, g26972, g51209, g3216, snap_masked-scaffold09880-abinit-gene-0.3, g25401, g16911, g29302, g55387, maker-scaffold02060-snap-gene-0.38,
maker-scaffold13676-snap-gene-0.5, g54946, g37228, g66467, g50221, g58994, snap_masked-scaffold00167-abinit-gene-0.40, g29126, g27869, maker-scaffold09989-snap-gene-0.5, augustus_masked-scaffold00406-abinit-gene-0.13, augustus_masked-scaffold02463-abinit-gene-0.3, g51556, augustus_masked-scaffold03130-abinit-gene-0.0, maker-scaffold00711-augustus-gene-0.27, g69673, g68885, augustus_masked-scaffold00957-abinit-gene-0.0, g30257, g26326, g49956, maker-scaffold05537-augustus-gene-0.13, g66625, maker-scaffold00822-augustus-gene-0.46, g73934,
augustus_masked-scaffold09384-abinit-gene-0.0, maker-scaffold04476-snap-gene-0.19, g18675, augustus_masked-scaffold06142-abinit-gene-0.0, maker-scaffold01006-augustus-gene-0.23, augustus_masked-scaffold01628-abinit-gene-0.5, g3985, g39355, g14084, g66021, maker-scaffold02393-snap-gene-0.28, maker-scaffold12693-snap-gene-0.7, snap_masked-scaffold02550-abinit-gene-0.19, g36944, snap_masked-scaffold06381-abinit-gene-0.10, g1862, g523, augustus_masked-scaffold03385-abinit-gene-0.2, augustus_masked-scaffold16588-abinit-gene-0.0, g53774, g46364, g34648, g18100, g36571, augustus_masked-scaffold02231-abinit-gene-0.9,
maker-scaffold04412-augustus-gene-0.17, g18198, g30786, maker-scaffold20515-snap-gene-0.4, g66966, augustus_masked-scaffold00558-abinit-gene-0.4, g13170, g62881, g38953, g50824, maker-scaffold18568-augustus-gene-0.3, maker-scaffold08905-snap-gene-0.8, g36047, g72784, g42441, maker-scaffold14644-augustus-gene-0.11, augustus_masked-scaffold01605-abinit-gene-0.10, g39902, maker-scaffold01199-augustus-gene-0.23, g71826, g2257, g35386, maker-scaffold01935-snap-gene-0.30, g21959, maker-scaffold01562-augustus-gene-0.32,
maker-scaffold00198-augustus-gene-0.44, maker-scaffold03105-snap-gene-0.18, g4824, g46067, maker-scaffold00960-snap-gene-0.43, g42046, g7051, g34573, maker-scaffold01609-augustus-gene-0.37, maker-scaffold04120-augustus-gene-0.22, maker-scaffold01138-augustus-gene-0.30, maker-scaffold00522-augustus-gene-0.31, maker-scaffold20796-augustus-gene-0.3, g63761, g38277, maker-scaffold01189-augustus-gene-0.32, g56754, maker-scaffold16628-augustus-gene-0.11, g47167, g50388, g18813, maker-scaffold00110-snap-gene-1.49, g53749, augustus_masked-scaffold01169-abinit-gene-0.11, augustus_masked-scaffold04511-abinit-gene-0.6,
maker-scaffold14493-augustus-gene-0.9, g56706, g71146, g30151, g27408, augustus_masked-scaffold05485-abinit-gene-0.0, g32878, maker-scaffold15040-snap-gene-0.7, g65785, snap_masked-scaffold01528-abinit-gene-0.25, snap_masked-scaffold12632-abinit-gene-0.0, g40042, g20408, augustus_masked-scaffold27160-abinit-gene-0.0, maker-scaffold03019-augustus-gene-0.15, g76737, g12315, g52922, g36327, augustus_masked-scaffold25777-abinit-gene-0.0, g47119, maker-scaffold06851-snap-gene-0.14, g24044, g4774, maker-scaffold05839-snap-gene-0.17,
g30198, augustus_masked-scaffold07127-abinit-gene-0.2, g23427, g65467, g19465, g69895, g2053, g9907, maker-scaffold11940-snap-gene-0.6, g31401, g58688, g28752, g27135, snap_masked-scaffold01235-abinit-gene-0.19, g53709, maker-scaffold03580-snap-gene-0.26, augustus_masked-scaffold31865-abinit-gene-0.0, maker-scaffold00213-augustus-gene-0.33, maker-scaffold04454-snap-gene-0.12, g26655, g36170, g43789, maker-scaffold06985-augustus-gene-0.4, g43717, g2500,
g25603, g6285, g52816, g11170, snap_masked-scaffold11992-abinit-gene-0.5, g62474, snap_masked-scaffold16787-abinit-gene-0.2, maker-scaffold04160-snap-gene-0.14, maker-scaffold02338-augustus-gene-0.25, g74326, maker-scaffold04762-augustus-gene-0.18, g6942, g61577, g32130, augustus_masked-scaffold09785-abinit-gene-0.2, maker-scaffold01809-augustus-gene-0.17, maker-scaffold00026-snap-gene-1.43, snap_masked-scaffold07867-abinit-gene-0.7, maker-scaffold16304-snap-gene-0.7, g57515, g6087, augustus_masked-scaffold00596-abinit-gene-0.24, augustus_masked-scaffold01510-abinit-gene-0.7, g26862, maker-scaffold04568-augustus-gene-0.13
